Transport in Geodermatophilus obscurus DSM 43160
Subsystem of EMBL GEMs Geodermatophilus obscurus DSM 43160, a genome-scale metabolic model of Geodermatophilus obscurus DSM 43160. It holds 65 reactions and 60 genes.
The model file names no subsystems; reactions are grouped by the subsystem or pathway that their identifiers have in BiGG, VMH, KEGG or MetaCyc, so a group may be only a fragment of its pathway.

reaction | equation | compartment | EC | gene rule | PMID
2 Phosphoglycolate transport inout via proton symport | H+ [extracellular space] + 2-Phosphoglycolate [extracellular space] <=> 2-Phosphoglycolate [cytosol] + H+ [cytosol] | several | - | - | -
5 Methylthio D ribose transport inout via proton symport | 5-Methylthio-D-ribose [extracellular space] + H+ [extracellular space] <=> 5-Methylthio-D-ribose [cytosol] + H+ [cytosol] | several | - | - | -
L arabinitol transport via passive diffusion | L Arabinitol [extracellular space] <=> L Arabinitol [cytosol] | several | - | - | -
ACYSBMNt | Acetyl-cystine-bimane [cytosol] <=> Acetyl-cystine-bimane [extracellular space] | several | - | - | -
Agmatine/putrescine antiporter (periplasm) | Putrescine [cytosol] + Agmatine [periplasm] <=> Agmatine [cytosol] + Putrescine [periplasm] | several | - | - | -
L aspartate reversible transport via proton symport | L-Aspartate [extracellular space] + H+ [extracellular space] <=> L-Aspartate [cytosol] + H+ [cytosol] | several | - | WP_012950110.1 | -
BMNt | Bimane [cytosol] <=> Bimane [extracellular space] | several | - | - | -
Choline transport via ABC system | ATP [cytosol] + H2O [cytosol] + Choline [extracellular space] => ADP [cytosol] + Choline [cytosol] + H+ [cytosol] + Phosphate [cytosol] | several | - | WP_012946843.1 and WP_012946844.1 and WP_012946845.1 and WP_012946846.1 | -
Chloride transport via proton antiport (2:1) (periplasm) | H+ [cytosol] + 2 Chloride [extracellular space] <=> 2 Chloride [cytosol] + H+ [extracellular space] | several | - | - | -
Cytosine transport in via proton symport | Cytosine [extracellular space] + H+ [extracellular space] => Cytosine [cytosol] + H+ [cytosol] | several | - | WP_012947067.1 | -
Cytidine transport in via proton symport | Cytidine [extracellular space] + H+ [extracellular space] => Cytidine [cytosol] + H+ [cytosol] | several | - | - | -
D-alanine transport via proton symport | D-Alanine [extracellular space] + H+ [extracellular space] <=> D-Alanine [cytosol] + H+ [cytosol] | several | - | WP_012950684.1 | -
Dodecanoate transport via proton symport | Dodecanoate (n-C12:0) [periplasm] + H+ [periplasm] => Dodecanoate (n-C12:0) [cytosol] + H+ [cytosol] | several | - | WP_012947261.1 | -
Dextrin transport in via proton symport | H+ [extracellular space] + Dextrin [extracellular space] => H+ [cytosol] + Dextrin [cytosol] | several | - | - | -
Ethanolamine transport inout via proton symport | Ethanolamine [extracellular space] + H+ [extracellular space] => Ethanolamine [cytosol] + H+ [cytosol] | several | - | WP_081449028.1 | -
Iron (II) transport via ABC system | ATP [cytosol] + H2O [cytosol] + Fe2+ [extracellular space] => ADP [cytosol] + Fe2+ [cytosol] + H+ [cytosol] + Phosphate [cytosol] | several | - | WP_012947818.1 | -
Folate transport via proton simport | H+ [extracellular space] + Folate [extracellular space] <=> H+ [cytosol] + Folate [cytosol] | several | - | - | -
Formate transport in via proton symport | Formate [extracellular space] + H+ [extracellular space] => Formate [cytosol] + H+ [cytosol] | several | - | WP_012947502.1 | -
D-fructose transport via PEP:Pyr PTS | Phosphoenolpyruvate [cytosol] + D-Fructose [extracellular space] => D-Fructose 1-phosphate [cytosol] + Pyruvate [cytosol] | several | - | WP_012950809.1 | -
D-fructose transport in via proton symport (periplasm) | D-Fructose [periplasm] + H+ [periplasm] => D-Fructose [cytosol] + H+ [cytosol] | several | - | WP_012948630.1 | -
Fumarate reversible transport via symport | Fumarate [extracellular space] + H+ [extracellular space] <=> Fumarate [cytosol] + H+ [cytosol] | several | - | WP_012948373.1 | -
D-glucose transport via ABC system | ATP [cytosol] + H2O [cytosol] + D-Glucose [extracellular space] => ADP [cytosol] + D-Glucose [cytosol] + H+ [cytosol] + Phosphate [cytosol] | several | 3.6.3.17 | WP_012949924.1 and WP_012949925.1 and WP_012949926.1 | -
D gluconate transport via proton symport | H+ [extracellular space] + D Gluconate [extracellular space] => H+ [cytosol] + D Gluconate [cytosol] | several | - | WP_012948908.1 | -
D-gluconate transport via proton symport, reversible | D-Gluconate [extracellular space] + H+ [extracellular space] <=> D-Gluconate [cytosol] + H+ [cytosol] | several | - | WP_012948908.1 | -
L-glutamine transport via ABC system | ATP [cytosol] + H2O [cytosol] + L-Glutamine [extracellular space] => ADP [cytosol] + L-Glutamine [cytosol] + H+ [cytosol] + Phosphate [cytosol] | several | 3.6.3.21 | WP_012949906.1 and WP_012949907.1 and WP_012949908.1 and WP_012949909.1 | -
L glutamate transport via proton symport  reversible | L-Glutamate [extracellular space] + H+ [extracellular space] <=> L-Glutamate [cytosol] + H+ [cytosol] | several | - | WP_012950110.1 | -
Na+/glutamate symport | L-Glutamate [extracellular space] + Sodium [extracellular space] => L-Glutamate [cytosol] + Sodium [cytosol] | several | - | WP_012950110.1 | -
Glycine betaine transport via ABC system | ATP [cytosol] + H2O [cytosol] + Glycine betaine [extracellular space] => ADP [cytosol] + Glycine betaine [cytosol] + H+ [cytosol] + Phosphate [cytosol] | several | - | (WP_012950202.1 and WP_012950203.1 and WP_012950204.1) or (WP_012946843.1 and WP_012946844.1 and WP_012946845.1 and WP_012946846.1) | -
Glycine betaine transport via proton symport, reversible | Glycine betaine [extracellular space] + H+ [extracellular space] <=> Glycine betaine [cytosol] + H+ [cytosol] | several | - | WP_012948912.1 or WP_085949928.1 | -
Glycerol transport via uniport (facilitated diffusion) | Glycerol [extracellular space] => Glycerol [cytosol] | several | - | WP_012950992.1 | -
L histidine reversible transport via proton symport | H+ [extracellular space] + L-Histidine [extracellular space] <=> H+ [cytosol] + L-Histidine [cytosol] | several | - | WP_012948566.1 | -
Inositol transport in via proton symport | H+ [extracellular space] + Myo-Inositol [extracellular space] <=> H+ [cytosol] + Myo-Inositol [cytosol] | several | - | WP_012948818.1 | -
L malate reversible transport via proton symport | H+ [extracellular space] + L-Malate [extracellular space] <=> H+ [cytosol] + L-Malate [cytosol] | several | - | WP_012948373.1 | -
Maltose transport via ABC system | ATP [cytosol] + H2O [cytosol] + Maltose [extracellular space] => ADP [cytosol] + H+ [cytosol] + Maltose [cytosol] + Phosphate [cytosol] | several | 3.6.3.19 | WP_012949924.1 and WP_012949925.1 and WP_012949926.1 | -
MALTHPabc | ATP [cytosol] + H2O [cytosol] + Maltoheptaose [extracellular space] => ADP [cytosol] + H+ [cytosol] + Maltoheptaose [cytosol] + Phosphate [cytosol] | several | - | WP_012949924.1 and WP_012949925.1 and WP_012949926.1 | -
L-methionine transport via ABC system | ATP [cytosol] + H2O [cytosol] + L-Methionine [extracellular space] => ADP [cytosol] + H+ [cytosol] + L-Methionine [cytosol] + Phosphate [cytosol] | several | - | (WP_012947421.1 and WP_012948873.1 and WP_012948874.1) or (WP_012948873.1 and WP_012948874.1 and WP_012948875.1) | -
Magnesium transport in/out via permease (no H+) | Magnesium [extracellular space] => Magnesium [cytosol] | several | - | WP_012947102.1 or WP_012947334.1 | -
Manganese transport in via proton symport | H+ [extracellular space] + Mn2+ [extracellular space] => H+ [cytosol] + Mn2+ [cytosol] | several | - | WP_012946349.1 | -
Sodium proton antiporter (H:NA is 2) | Sodium [cytosol] + 2 H+ [extracellular space] => 2 H+ [cytosol] + Sodium [extracellular space] | several | - | WP_012949005.1 | -
Nitrite transport in via proton symport, reversible | H+ [extracellular space] + Nitrite [extracellular space] <=> H+ [cytosol] + Nitrite [cytosol] | several | - | WP_012946325.1 | -
O-antigen unit (O5) translocase | H+ [periplasm] + Undecaprenyl diphosphate galactose-rhamnose-mannose-abequose-acetyl [cytosol] => H+ [cytosol] + Undecaprenyl diphosphate galactose-rhamnose-mannose-abequose-acetyl [periplasm] | several | - | - | -
O-antigen unit (O5) translocase | Undecaprenyl diphosphate galactose-rhamnose-mannose-abequose-acetyl [periplasm] => Undecaprenyl diphosphate galactose-rhamnose-mannose-abequose-acetyl [extracellular space] | several | - | - | -
Ornithine transport in via proton symport | H+ [extracellular space] + L Ornithine [extracellular space] => H+ [cytosol] + L Ornithine [cytosol] | several | - | - | -
Pdima translocase | Phthiocerol dimycocerosate A (Mtb) [cytosol] => Phthiocerol dimycocerosate A (Mtb) [extracellular space] | several | - | - | -
Phosphate transport via ABC system | ATP [cytosol] + H2O [cytosol] + Phosphate [extracellular space] => ADP [cytosol] + H+ [cytosol] + 2 Phosphate [cytosol] | several | 3.6.3.27 | WP_012950623.1 | -
L-proline transport via ABC system | ATP [cytosol] + H2O [cytosol] + L-Proline [extracellular space] => ADP [cytosol] + H+ [cytosol] + Phosphate [cytosol] + L-Proline [cytosol] | several | - | (WP_012950202.1 and WP_012950203.1 and WP_012950204.1) or (WP_012946843.1 and WP_012946844.1 and WP_012946845.1 and WP_012946846.1) | -
D-ribose transport via ABC system | ATP [cytosol] + H2O [cytosol] + D-Ribose [extracellular space] => ADP [cytosol] + H+ [cytosol] + Phosphate [cytosol] + D-Ribose [cytosol] | several | 3.6.3.17 | WP_012949924.1 and WP_012949925.1 and WP_012949926.1 | -
SKMt2 | H+ [extracellular space] + Shikimate [extracellular space] <=> H+ [cytosol] + Shikimate [cytosol] | several | - | WP_012948055.1 | -
Sulfate transport in via proton symport | H+ [extracellular space] + Sulfate [extracellular space] => H+ [cytosol] + Sulfate [cytosol] | several | - | WP_012948564.1 or WP_012950333.1 | -
Spermidine transport via ABC system | ATP [cytosol] + H2O [cytosol] + Spermidine [extracellular space] => ADP [cytosol] + H+ [cytosol] + Phosphate [cytosol] + Spermidine [cytosol] | several | 3.6.3.31 | - | -
Sulfur diffusion | Sulfur [extracellular space] <=> Sulfur [cytosol] | several | - | none (spontaneous) | -
L threonine reversible transport via proton symport | H+ [extracellular space] + L-Threonine [extracellular space] <=> H+ [cytosol] + L-Threonine [cytosol] | several | - | WP_012948069.1 | -
Trehalose  transport via ABC system | ATP [cytosol] + H2O [cytosol] + Trehalose [extracellular space] => ADP [cytosol] + H+ [cytosol] + Phosphate [cytosol] + Trehalose [cytosol] | several | - | WP_012949924.1 and WP_012949925.1 and WP_012949926.1 | -
Tetradecanoate transport via proton symport | H+ [periplasm] + Tetradecanoate (n-C14:0) [periplasm] => H+ [cytosol] + Tetradecanoate (n-C14:0) [cytosol] | several | - | WP_012947261.1 | -
Uracil transport in via proton symport | H+ [extracellular space] + Uracil [extracellular space] => H+ [cytosol] + Uracil [cytosol] | several | - | WP_012946419.1 | -
Urate permease | H+ [extracellular space] + Urate [extracellular space] <=> H+ [cytosol] + Urate [cytosol] | several | - | - | -
Xanthine transport in via proton symport | H+ [extracellular space] + Xanthine [extracellular space] => H+ [cytosol] + Xanthine [cytosol] | several | - | WP_012948900.1 | -
D-xylose transport via ABC system | ATP [cytosol] + H2O [cytosol] + D-Xylose [extracellular space] => ADP [cytosol] + H+ [cytosol] + Phosphate [cytosol] + D-Xylose [cytosol] | several | - | (WP_012946485.1 and WP_012946486.1 and WP_085949950.1) or (WP_012948834.1 and WP_012948835.1 and WP_012949849.1) or (WP_012949924.1 and WP_012949925.1 and WP_012949926.1) | -
Zinc transport via ABC system | ATP [cytosol] + H2O [cytosol] + Zinc [extracellular space] => ADP [cytosol] + H+ [cytosol] + Phosphate [cytosol] + Zinc [cytosol] | several | 3.6.3.5 | - | -
Cobalt transport via ABC system | ATP [cytosol] + H2O [cytosol] + Co2+ [extracellular space] => ADP [cytosol] + Co2+ [cytosol] + H+ [cytosol] + Phosphate [cytosol] | several | - | WP_012946762.1 and WP_012946763.1 and WP_012946764.1 | -
Cobalt (Co+2) transport via diffusion (extracellular to cytoplasm) | Co2+ [cytosol] <=> Co2+ [extracellular space] | several | - | WP_012947102.1 | -
Copper transport via ABC system | ATP [cytosol] + H2O [cytosol] + Cu2+ [extracellular space] => ADP [cytosol] + Cu2+ [cytosol] + H+ [cytosol] + Phosphate [cytosol] | several | 3.6.3.4 | WP_012949616.1 | -
Copper export via ATPase | ATP [cytosol] + Cu2+ [cytosol] + H2O [cytosol] => ADP [cytosol] + H+ [cytosol] + Phosphate [cytosol] + Cu2+ [extracellular space] | several | 3.6.3.4 | WP_012947457.1 or WP_012949616.1 or WP_012949882.1 | -
Potassium transport via uniport (facilitated diffusion) | Potassium [extracellular space] => Potassium [cytosol] | several | - | WP_012947959.1 | -
NAKtr | Potassium [cytosol] + Sodium [extracellular space] => Sodium [cytosol] + Potassium [extracellular space] | several | - | WP_012948863.1 | -

Genes: WP_012950110.1, WP_012946843.1, WP_012946844.1, WP_012946845.1, WP_012946846.1, WP_012946762.1, WP_012946763.1, WP_012946764.1, WP_012947102.1, WP_012947067.1, WP_012949616.1, WP_012947457.1, WP_012949882.1, WP_012950684.1, WP_012947261.1, WP_081449028.1, WP_012947818.1, WP_012947502.1, WP_012950809.1, WP_012948630.1, WP_012948373.1, WP_012949924.1, WP_012949925.1, WP_012949926.1, WP_012948908.1, WP_012949906.1, WP_012949907.1, WP_012949908.1, WP_012949909.1, WP_012950202.1, WP_012950203.1, WP_012950204.1, WP_012948912.1, WP_085949928.1, WP_012950992.1, WP_012948566.1, WP_012948818.1, WP_012947959.1, WP_012947421.1, WP_012948873.1, WP_012948874.1, WP_012948875.1, WP_012947334.1, WP_012946349.1, WP_012948863.1, WP_012949005.1, WP_012946325.1, WP_012950623.1, WP_012948055.1, WP_012948564.1, WP_012950333.1, WP_012948069.1, WP_012946419.1, WP_012948900.1, WP_012946485.1, WP_012946486.1, WP_085949950.1, WP_012948834.1, WP_012948835.1, WP_012949849.1